Organism: Chlamydomonas reinhardtii
Source: ChlamyCyc 9.0 (computationally predicted pathway/genome database)

Reactions in order:
1. oleoyl-CoA + a glycerolipid <=> a [glycerolipid]-oleate + coenzyme A (EC 2.3.1.23)
   no enzyme is linked to this step in the database
2. a [glycerolipid]-oleate + 2 reduced ferredoxin [iron-sulfur] cluster + oxygen + 2 H+ => a [glycerolipid]-linoleate + 2 oxidized ferredoxin [iron-sulfur] cluster + 2 H2O (EC 1.14.19.23)
   no enzyme is linked to this step in the database
3. a [glycerolipid]-oleate + 2 ferrocytochrome b5 + oxygen + 2 H+ => a [glycerolipid]-linoleate + 2 ferricytochrome b5 + 2 H2O (EC 1.14.19.22)
   no enzyme is linked to this step in the database
   follows step 1
4. a [glycerolipid]-linoleate + coenzyme A => linoleoyl-CoA + a glycerolipid (EC 2.3.1.23)
   no enzyme is linked to this step in the database
   follows step 2

This is the pathway linoleate biosynthesis I (plants)

Identifier: PWY-5995
Pathway class: Linoleate Biosynthesis
Linked pathways: oleoyl-CoA -> oleate biosynthesis I (plants); a [glycerolipid]-linoleate -> α-linolenate biosynthesis I (plants and red algae)
Evidence: curator inference

Summary:
Supporting evidence for this pathway in Chlamydomonas reinhardtii: This pathway is on the list of Ubiquitous Plant Pathways, which includes pathways that are thought to be present in all or most land plants. 

Summary from MetaCyc:

General Background

linoleate is a polyunsaturated fatty acid that is abundant in many vegetable oils, especially safflower and sunflower oils. It is an essential dietary requirement for all mammals, that lack the Δ12 desaturase that produces it. A few animals are able to synthesize linoleate, as described in linoleate biosynthesis II (animals).

Linoleate is an ω-6 fatty acid, referring to the position of the first double bond from the methyl end of the fatty acid.

In all plant tissues, the major glycerolipids are first synthesized using only palmitoyl (16:0) and oleoyl (18:1) acyl groups, the products of plastidic saturated fatty acid synthesis (see palmitate biosynthesis II (bacteria and plants), stearate biosynthesis II (bacteria and plants) and oleate biosynthesis I (plants)). Subsequent desaturation of the fatty acids to the highly unsaturated forms typical of the membranes of plant cells is carried while they are already attached to lipids.

About This Pathway

Most of the oleoyl-[acp] is released from the [acp]-moiety and exported from the plastid to the endoplasmic reticulum (ER), and is converted to oleoyl-CoA in the process by the plastidic long-chain acyl-CoA synthetase 9. The oleoyl-CoA is incorporated into lipids, forming phosphatidylglycerols, diglycerides, and phosphatidylcholines. Further desaturation of the oleoyl groups to linoleoyl groups in the ER occurrs while incorporated into lipids, and is catalyzed by EC 1.14.19.22, acyl-lipid ω-6 desaturase (cytochrome b5)|, encoded by the FAD2 gene.

A smaller portion of the oleoyl-[acp] molecules can be incorporated into phosphatidylglycerols and diglycerides within the chloroplast. In this case, the desaturation to a [glycerolipid]-linoleate occurs by a plastidic desaturase (EC 1.14.19.23, acyl-lipid (n+3)-(Z)-desaturase (ferredoxin)), which is encoded by the FAD6 gene. Envelope membranes isolated from chloroplasts of spinach (Spinacia oleracea) could desaturate oleoyl groups in monogalactosyl diacylglycerol to linoleoyl groups. The desaturation required NADPH in combination with ferredoxin, and was also observed with other biosynthetic intermediates such as phosphatidates [PMID 11607123].
